Organism: Physcomitrium patens
Source: MapMan bin assignment (MapMan 3, cosmoss V1.6)

Genes assigned to this bin (187):
Pp1s31_351V6.1, Pp1s21_218V6.4, Pp1s78_22V6.1, Pp1s18_102V6.1, Pp1s78_11V6.1, Pp1s31_251V6.2, Pp1s523_11V6.1, Pp1s6_131V6.1, Pp1s173_23V6.2, Pp1s42_20V6.1, Pp1s49_44V6.2, Pp1s3_167V6.2, Pp1s226_23V6.1, Pp1s156_29V6.1, Pp1s70_254V6.1, Pp1s141_20V6.1, Pp1s35_207V6.1, Pp1s42_265V6.1, Pp1s150_81V6.2, Pp1s129_152V6.2, Pp1s390_26V6.1, Pp1s196_50V6.1, Pp1s173_93V6.1, Pp1s9_32V6.1, Pp1s209_2V6.1,
Pp1s128_53V6.1, Pp1s159_34V6.1, Pp1s515_4V6.3, Pp1s10_96V6.1, Pp1s51_262V6.1, Pp1s21_218V6.1, Pp1s42_277V6.1, Pp1s515_4V6.2, Pp1s84_58V6.1, Pp1s126_194V6.1, Pp1s174_108V6.2, Pp1s105_41V6.1, Pp1s43_205V6.2, Pp1s520_1V6.1, Pp1s49_44V6.1, Pp1s269_38V6.1, Pp1s118_101V6.1, Pp1s167_149V6.1, Pp1s114_138V6.1, Pp1s307_11V6.1, Pp1s51_136V6.1, Pp1s84_50V6.2, Pp1s198_53V6.1, Pp1s20_122V6.1, Pp1s188_26V6.1,
Pp1s97_246V6.1, Pp1s54_161V6.1, Pp1s42_251V6.2, Pp1s129_152V6.1, Pp1s13_162V6.1, Pp1s45_280V6.1, Pp1s148_36V6.2, Pp1s116_80V6.1, Pp1s62_224V6.1, Pp1s269_70V6.1, Pp1s31_259V6.1, Pp1s54_67V6.1, Pp1s515_4V6.1, Pp1s126_15V6.2, Pp1s68_242V6.1, Pp1s229_16V6.1, Pp1s462_2V6.1, Pp1s456_22V6.1, Pp1s77_164V6.2, Pp1s12_239V6.1, Pp1s84_51V6.1, Pp1s337_38V6.1, Pp1s66_116V6.1, Pp1s128_31V6.3, Pp1s255_12V6.2,
Pp1s14_125V6.1, Pp1s69_46V6.2, Pp1s196_109V6.1, Pp1s9_474V6.1, Pp1s126_15V6.1, Pp1s43_253V6.1, Pp1s63_172V6.1, Pp1s128_31V6.1, Pp1s45_264V6.1, Pp1s47_73V6.1, Pp1s45_265V6.1, Pp1s250_58V6.1, Pp1s9_474V6.3, Pp1s131_96V6.1, Pp1s143_168V6.1, Pp1s57_186V6.2, Pp1s138_169V6.1, Pp1s18_304V6.1, Pp1s271_53V6.1, Pp1s238_34V6.1, Pp1s344_1V6.1, Pp1s144_138V6.1, Pp1s70_228V6.1, Pp1s31_251V6.1, Pp1s57_186V6.1,
Pp1s143_11V6.2, Pp1s129_145V6.1, Pp1s271_57V6.1, Pp1s260_4V6.1, Pp1s118_100V6.1, Pp1s36_100V6.1, Pp1s87_162V6.1, Pp1s255_12V6.1, Pp1s283_81V6.1, Pp1s40_67V6.1, Pp1s66_43V6.1, Pp1s70_228V6.2, Pp1s175_12V6.1, Pp1s137_118V6.1, Pp1s143_11V6.1, Pp1s70_228V6.4, Pp1s70_106V6.1, Pp1s111_146V6.1, Pp1s87_162V6.2, Pp1s70_228V6.3, Pp1s181_76V6.1, Pp1s80_63V6.2, Pp1s26_263V6.2, Pp1s4_67V6.1, Pp1s543_12V6.1,
Pp1s271_57V6.2, Pp1s3_167V6.1, Pp1s9_310V6.4, Pp1s105_41V6.3, Pp1s32_317V6.1, Pp1s125_64V6.1, Pp1s100_190V6.1, Pp1s260_38V6.1, Pp1s263_70V6.1, Pp1s234_5V6.1, Pp1s80_63V6.1, Pp1s112_25V6.1, Pp1s207_105V6.1, Pp1s9_312V6.1, Pp1s72_124V6.1, Pp1s17_207V6.1, Pp1s42_251V6.1, Pp1s69_46V6.1, Pp1s84_50V6.1, Pp1s159_34V6.2, Pp1s72_124V6.2, Pp1s22_221V6.1, Pp1s174_108V6.1, Pp1s28_378V6.1, Pp1s22_18V6.1,
Pp1s43_205V6.1, Pp1s13_178V6.1, Pp1s18_66V6.1, Pp1s51_136V6.2, Pp1s9_474V6.2, Pp1s27_120V6.1, Pp1s21_218V6.3, Pp1s332_30V6.1, Pp1s65_156V6.1, Pp1s21_218V6.2, Pp1s5_24V6.1, Pp1s300_44V6.1, Pp1s15_290V6.1, Pp1s148_36V6.1, Pp1s173_23V6.1, Pp1s77_164V6.1, Pp1s260_6V6.1, Pp1s344_1V6.2, Pp1s165_136V6.1, Pp1s332_45V6.1, Pp1s98_143V6.1, Pp1s51_262V6.2, Pp1s87_110V6.1, Pp1s177_5V6.1, Pp1s91_60V6.1,
Pp1s150_81V6.1, Pp1s136_70V6.1, Pp1s26_263V6.1, Pp1s136_5V6.2, Pp1s105_41V6.2, Pp1s136_114V6.1, Pp1s332_30V6.2, Pp1s62_115V6.1, Pp1s31_337V6.1, Pp1s41_19V6.1, Pp1s8_29V6.1, Pp1s128_31V6.2

MapMan bin: RNA > RNA binding
Identifier: 27.4
Parent bin: RNA
